alpha-Linolenic acid metabolism - Mycobacterium seoulense
KEGG pathway mseo00592
Organism: Mycobacterium seoulense (Prokaryotes > Bacteria > Actinomycetota > Mycobacterium)
Genes are placed on KEGG's reference pathway by orthology. The organism may not use every step.
Class: Metabolism > Lipid metabolism

Reactions:
* OPC8-CoA => trans-2-Enoyl-OPC8-CoA. OPC8-CoA + FAD <=> trans-2-Enoyl-OPC8-CoA + FADH2 (R07888, EC 1.3.3.6). Catalysed by acyl-CoA oxidase: MSEO_21370.
* 3-Oxo-OPC8-CoA => OPC6-CoA. OPC6-CoA + Acetyl-CoA <=> CoA + 3-Oxo-OPC8-CoA (R07891, EC 2.3.1.16). Catalysed by acetyl-CoA acyltransferase: ltp1_1 (MSEO_05490), MSEO_20690, MSEO_26480, MSEO_30250, MSEO_31850, atoB (MSEO_32280), MSEO_51530.
* OPC6-CoA => trans-2-Enoyl-OPC6-CoA. OPC6-CoA + FAD <=> trans-2-Enoyl-OPC6-CoA + FADH2 (R07892, EC 1.3.3.6). Catalysed by acyl-CoA oxidase: MSEO_21370.
* 3-Oxo-OPC6-CoA => OPC4-CoA. OPC4-CoA + Acetyl-CoA <=> CoA + 3-Oxo-OPC6-CoA (R07895, EC 2.3.1.16). Catalysed by acetyl-CoA acyltransferase: ltp1_1, MSEO_20690, MSEO_26480, MSEO_30250, MSEO_31850, atoB, MSEO_51530.
* OPC4-CoA => trans-2-Enoyl-OPC4-CoA. OPC4-CoA + FAD <=> trans-2-Enoyl-OPC4-CoA + FADH2 (R07896, EC 1.3.3.6). Catalysed by acyl-CoA oxidase: MSEO_21370.
* 3-Oxo-OPC4-CoA => (+)-7-Isojasmonic acid CoA. (+)-7-Isojasmonic acid CoA + Acetyl-CoA <=> CoA + 3-Oxo-OPC4-CoA (R07899, EC 2.3.1.16). Catalysed by acetyl-CoA acyltransferase: ltp1_1, MSEO_20690, MSEO_26480, MSEO_30250, MSEO_31850, atoB, MSEO_51530.
